AGORA2 Helicobacter winghamensis ATCC BAA 430: Fructose and mannose metabolism
Organism: Helicobacter winghamensis ATCC BAA 430
4 reactions and 4 genes.
Reactions are grouped by the subsystem they have in other AGORA2 strains.

1. D-Fructose 1-Phosphate D-Glyceraldehyde-3-Phosphate-Lyase (FBA2), EC 4.1.2.13
   D-Fructose 1-phosphate <-> Dihydroxyacetone phosphate + D-Glyceraldehyde  (cytoplasm)
   Genes: 556267.4.peg.1577
   Rhea 30854; KEGG R02568; MetaNetX MNXR99460

2. GDP-D-Mannose Dehydratase (GMAND), EC 4.2.1.47
   GDP-alpha-D-mannose(2-) -> GDP-4-dehydro-6-deoxy-alpha-D-mannose(2-) + H2O  (cytoplasm)
   Genes: 556267.4.peg.1423
   Rhea 23823; KEGG R00888; MetaNetX MNXR100377

3. GDP-L-Fucose Synthase (GFUCS), EC 1.1.1.271
   GDP-4-dehydro-6-deoxy-alpha-D-mannose(2-) + H+ + NADPH -> GDP-L-fucose(2-) + NADP+  (cytoplasm)
   Genes: 556267.4.peg.1420
   Rhea 18888; KEGG R05692; MetaNetX MNXR100108

4. Phosphomannomutase (PMANM), EC 5.4.2.8
   D-Mannose 1-phosphate <-> D-Mannose 6-phosphate  (cytoplasm)
   Genes: 556267.4.peg.843
   Rhea 11143; KEGG R01818; MetaNetX MNXR101729